Organism: Ananas comosus
Source: MapMan bin assignment (PLAZA 5.0)

Subgroup 1 (3):
Aco024890, LOC109721712, LOC109728938

Subgroup 2 (1):
- Aco014512

Subgroup 3 (4):
- Aco001284
- LOC109721141 (patatin-like protein 2)
- Aco011405
- Aco001285

Subgroup 4 (5):
LOC109717994, LOC109712303, LOC109707935, Aco008693, LOC109708720

MapMan bin: Lipid metabolism > lipid degradation > phospholipase activities > phospholipase A2 activities
Identifier: 5.7.2.2
Parent bin: Lipid metabolism > lipid degradation > phospholipase activities
Child terms with annotated genes: Lipid metabolism > lipid degradation > phospholipase activities > phospholipase A2 activities > phospholipase A2 (sPLA2) (3); Lipid metabolism > lipid degradation > phospholipase activities > phospholipase A2 activities > phospholipase A2 (pPLA2-I) (1); Lipid metabolism > lipid degradation > phospholipase activities > phospholipase A2 activities > phospholipase A2 (pPLA2-II) (4); Lipid metabolism > lipid degradation > phospholipase activities > phospholipase A2 activities > phospholipase A2 (pPLA2-III) (5)
